Organism: Mus musculus (translated from human by orthology)
Evidence: text mining, prediction, high-throughput screens or automatic expansion of pathway diagrams; not curated as such by hand

Text-mined or predicted regulation:
Transcription factors without a cited paper, each regulates transcription of [this gene product]: Cebpa, E2f4, Ets1, Fos, Foxa1, Gata2, Hnf4a, Mitf, Sox2, Tal1, Tfap2c [PAZAR, DoRothEA confidence D]; Glyr1, Grhl2, Mnt, Zc3h8 [ReMap, DoRothEA confidence D]

Target: Srp68
Identifier: Q8BMA6
Protein name: Signal recognition particle subunit SRP68